MapMan bin: Phytohormone action > gibberellin
Species: Marchantia polymorpha
Database: MapMan bin assignment (MapMan store resource 538)
Identifier: 11.6
Parent bin: Phytohormone action
Child terms with annotated genes: Phytohormone action > gibberellin > biosynthesis (8); Phytohormone action > gibberellin > perception and signal transduction (7); Phytohormone action > gibberellin > modification and degradation (2)

Phytohormone action > gibberellin > biosynthesis (8):
mapoly0015s0008 mapoly0020s0131 mapoly0046s0122 mapoly0130s0002 mapoly0130s0003 mapoly0140s0010 mapoly0207s0001 mapoly0221s0001

Phytohormone action > gibberellin > perception and signal transduction (7):
- mapoly0058s0044
- mapoly0064s0023
- mapoly0043s0052
- mapoly0014s0183
- mapoly0027s0014
- mapoly0003s0271
- mapoly0033s0071

Phytohormone action > gibberellin > modification and degradation (2):
- mapoly0038s0025
- mapoly0125s0011
